Chromatin organisation > DNA methylation > RNA-directed DNA methylation (RdDM) pathway > RNA polymerase-IV-positioning factor (SHH)
Anthoceros agrestis, MapMan bin assignment (PLAZA 5.0)

Identifier: 12.5.1.7
Parent bin: Chromatin organisation > DNA methylation > RNA-directed DNA methylation (RdDM) pathway

Genes assigned to this bin (2):
- AagrBONN_evm.TU.Sc2ySwM_228.2783
- AagrBONN_evm.TU.Sc2ySwM_228.3854
